16bestgem Fistulifera solaris: hydroxycinnamic acid tyramine amides biosynthesis
Organism: Fistulifera solaris
5 reactions and 4 genes.

reaction | equation | compartment | EC | gene rule | PMID
TYROSINE-DECARBOXYLASE-RXN: L-Tyrosine carboxy-lyase | L-tyrosine + H+ => tyramine + CO2 | cytosol | - | FisN_24Hh119 and FisN_24Lh119 | -
RXN-8713 | tyramine + trans-cinnamoyl-CoA => H+ + cinnamoyltyramine + CoA | cytosol | - | FisN_1Hh420 and FisN_1Lh420 | -
RXN-8714 | tyramine + sinapoyl-CoA => H+ + sinapoyltyramine + CoA | cytosol | - | FisN_1Hh420 and FisN_1Lh420 | -
RXN-8715 | (E)-4-coumaroyl-CoA + tyramine => H+ + (4-coumaroyl)tyramine + CoA | cytosol | - | FisN_1Hh420 and FisN_1Lh420 | -
TYRAMINE-N-FERULOYLTRANSFERASE-RXN: Feruloyl-CoA:tyramine N-(hydroxycinnamoyl)transferase | feruloyl-CoA + tyramine <=> H+ + N-feruloyltyramine + CoA | cytosol | - | FisN_1Hh420 and FisN_1Lh420 | -

Genes: FisN_1Hh420, FisN_1Lh420, FisN_24Hh119, FisN_24Lh119